Heme O biosynthesis in Kriegella aquimaris

Class: Porphyrin-containing compound metabolism. Proteins placed by automatic annotation (unreviewed entries).

Sub-pathway: heme O from protoheme
Step 1 of 1: heme o synthase (EC 2.5.1.141). Genes: ctaB (SAMN04488514_10982, A0A1G9TI67)
  heme b + (2E,6E)-farnesyl diphosphate + H2O = Fe(II)-heme o + diphosphate [RHEA:28070]
